One subsystem of SRR22360832_bin.23 (ParkinsonLab/Chicken_microbiome), a genome-scale metabolic model of Candidatus Scatosoma pullistercoris: 45 reactions and 4 genes.

1. 2,5-dioxopentanoate:NADP+ 5-oxidoreductase, EC 1.2.1.3, 1.1.1.70
   H2O + NADP + 2,5-Dioxopentanoate ⇌ 2 H+ + 2-Oxoglutarate + NADPH  (cytosol)
   Genes: k141_92372_5643_4342
   KEGG R00264; MetaNetX MNXR106443

2. Ethanol:NAD+ oxidoreductase, EC 1.1.1.1
   NAD + Ethanol ⇌ H+ + NADH + Acetaldehyde  (cytosol)
   Genes: k141_153752_1405_2619 or k141_187810_1771_2823
   KEGG R00754; MetaNetX MNXR95725

3. Acetaldehyde:NAD+ oxidoreductase, EC 1.2.1.3, 1.1.1.70
   H2O + NAD + Acetaldehyde → 2 H+ + Acetate + NADH  (cytosol)
   Genes: k141_92372_5643_4342
   KEGG R00710; MetaNetX MNXR95749

4. Acetate:CoA ligase (AMP-forming), EC 6.2.1.1
   ATP + CoA + Acetate → AMP + H+ + PPi + Acetyl-CoA  (cytosol)
   KEGG R00235; MetaNetX MNXR95413

5. ATP:acetate adenylyltransferase, EC 6.2.1.1
   ATP + Acetate → PPi + Acetyl adenylate  (cytosol)
   KEGG R00316; MetaNetX MNXR105307

6. acetyl adenylate:CoA acetyltransferase, EC 6.2.1.1
   CoA + Acetyl adenylate → AMP + H+ + Acetyl-CoA  (cytosol)
   KEGG R00236; MetaNetX MNXR105304

7. aldehyde dehydrogenase, putative / antiquitin, putative, EC 1.2.1.3, 1.1.1.70
   H2O + NADP + Acetaldehyde → 2 H+ + Acetate + NADPH  (cytosol)
   Genes: k141_92372_5643_4342

8. 3-aminopropanal:NAD+ oxidoreductase, EC 1.2.1.3, 1.1.1.70
   2 H+ + NADH + beta-Alanine ⇌ H2O + NAD + 3-Aminopropanal  (cytosol)
   Genes: k141_92372_5643_4342
   KEGG R00904; MetaNetX MNXR95748

9. Glycerol:NAD+ oxidoreductase, EC 1.1.1.1
   NAD + Glycerol ⇌ H+ + NADH + D-Glyceraldehyde  (cytosol)
   Genes: k141_153752_1405_2619 or k141_187810_1771_2823
   KEGG R01036; MetaNetX MNXR95709

10. D-Glyceraldehyde:NAD+ oxidoreductase, EC 1.2.1.3, 1.1.1.70
   H2O + NAD + D-Glyceraldehyde → 2 H+ + NADH + Glycerate  (cytosol)
   Genes: k141_92372_5643_4342
   KEGG R01752; MetaNetX MNXR100310

11. 4-Aminobutyraldehyde:NAD+ oxidoreductase, EC 1.2.1.3, 1.1.1.70
   H2O + NADP + 4-Aminobutanal → 2 H+ + NADPH + GABA  (cytosol)
   Genes: k141_92372_5643_4342
   KEGG R01986; MetaNetX MNXR94991

12. Retinol:NAD+ oxidoreductase, EC 1.1.1.1
   NAD + Retinol ⇌ H+ + NADH + Retinal  (cytosol)
   Genes: k141_153752_1405_2619 or k141_187810_1771_2823
   KEGG R02124; MetaNetX MNXR103439

13. Propane-1,3-diol:NAD+ 1-oxidoreductase, EC 1.1.1.1
   H+ + NADH + Propanal ⇌ NAD + Optal  (cytosol)
   Genes: k141_153752_1405_2619 or k141_187810_1771_2823 or k141_92372_6888_5743
   KEGG R02377; MetaNetX MNXR95727

14. 4-aminobutanal:NAD+ 1-oxidoreductase, EC 1.2.1.3, 1.1.1.70
   H2O + NAD + 4-Aminobutanal → 2 H+ + NADH + GABA  (cytosol)
   Genes: k141_92372_5643_4342
   KEGG R02549; MetaNetX MNXR95191

15. Phenylethylalcohol:NAD+ oxidoreductase, EC 1.1.1.1
   NAD + 2-phenylethanol ⇌ H+ + NADH + alpha-Tolualdehyde  (cytosol)
   Genes: k141_153752_1405_2619 or k141_187810_1771_2823
   KEGG R02611; MetaNetX MNXR95722

16. Indole-3-acetaldehyde:NAD+ oxidoreductase, EC 1.2.1.3, 1.1.1.70
   H2O + NAD + Indoleacetaldehyde ⇌ 2 H+ + NADH + Indoleacetate  (cytosol)
   Genes: k141_92372_5643_4342
   KEGG R02678; MetaNetX MNXR95744

17. 2-Propyn-1-al:NAD+ oxidoreductase, EC 1.2.1.3, 1.1.1.70
   H2O + NAD + 2-Propyn-1-al ⇌ 2 H+ + NADH + Propynoate  (cytosol)
   Genes: k141_92372_5643_4342
   KEGG R02940; MetaNetX MNXR107839

18. D-Glucuronolactone:NAD+ oxidoreductase, EC 1.2.1.3, 1.1.1.70
   2 H2O + NAD + Glucurone → 3 H+ + NADH + D-Glucarate  (cytosol)
   Genes: k141_92372_5643_4342
   KEGG R02957; MetaNetX MNXR95753

19. 4-Trimethylammoniobutanal:NAD+ 1-oxidoreductase, EC 1.2.1.3, 1.1.1.70
   H2O + NAD + 4-Trimethylammoniobutanal ⇌ 2 H+ + NADH + gamma-butyrobetaine  (cytosol)
   Genes: k141_92372_5643_4342
   KEGG R03283; MetaNetX MNXR108074

20. 3,4-Dihydroxyphenylacetaldehyde:NAD+ oxidoreductase, EC 1.2.1.3, 1.1.1.70
   H2O + NAD + Protocatechuatealdehyde ⇌ 2 H+ + NADH + Homoprotocatechuate  (cytosol)
   Genes: k141_92372_5643_4342
   KEGG R03300; MetaNetX MNXR94831

21. (S)-Methylmalonate semialdehyde:NAD+ oxidoreductase, EC 1.2.1.3, 1.1.1.70
   H2O + NAD + 3-Oxo-2-methylpropanoate ⇌ 2 H+ + NADH + Methylmalonate  (cytosol)
   Genes: k141_92372_5643_4342

22. Imidazole acetaldehyde:NAD+ oxidoreductase, EC 1.2.1.3, 1.1.1.70
   H2O + NAD + Imidazole acetaldehyde ⇌ 2 H+ + NADH + 4-Imidazoleacetate  (cytosol)
   Genes: k141_92372_5643_4342
   KEGG R04065; MetaNetX MNXR95745

23. 4-Hydroxyphenylethanol:NAD+ oxidoreductase, EC 1.1.1.1
   NAD + Tyrosol ⇌ H+ + NADH + 4-Hydroxyphenylacetaldehyde  (cytosol)
   Genes: k141_153752_1405_2619 or k141_187810_1771_2823
   KEGG R04304; MetaNetX MNXR108795

24. rxn03282, EC 1.1.1.1
   NAD + 5beta-Cholestane-3alpha,7alpha,26-triol ⇌ H+ + NADH + 3alpha,7alpha-Dihydroxy-5beta-cholestan-26-al  (cytosol)
   Genes: k141_153752_1405_2619 or k141_187810_1771_2823
   KEGG R04805; MetaNetX MNXR109129

25. 3alpha,7alpha-Dihydroxy-5beta-cholestan-26-al:NAD+ oxidoreductase, EC 1.2.1.3, 1.1.1.70
   H2O + NAD + 3alpha,7alpha-Dihydroxy-5beta-cholestan-26-al ⇌ 2 H+ + NADH + 3alpha,7alpha-Dihydroxy-5beta-cholestanate  (cytosol)
   Genes: k141_92372_5643_4342
   KEGG R04506; MetaNetX MNXR108934

26. 3,4-Dihydroxyphenylethyleneglycol:NAD+ oxidoreductase, EC 1.1.1.1
   NAD + 3,4-Dihydroxyphenylethyleneglycol ⇌ H+ + NADH + 3,4-Dihydroxymandelaldehyde  (cytosol)
   Genes: k141_153752_1405_2619 or k141_187810_1771_2823
   KEGG R04880; MetaNetX MNXR94833

27. 3,4-Dihydroxymandelaldehyde:NAD+ oxidoreductase, EC 1.2.1.3, 1.1.1.70
   H2O + NAD + 3,4-Dihydroxymandelaldehyde ⇌ 2 H+ + NADH + Dihydroxymandelic acid  (cytosol)
   Genes: k141_92372_5643_4342
   KEGG R04882; MetaNetX MNXR109188

28. 3-Methoxy-4-hydroxyphenylglycolaldehyde:NAD+ oxidoreductase, EC 1.2.1.3, 1.1.1.70
   H2O + NAD + 3-Methoxy-4-hydroxyphenylglycolaldehyde ⇌ 2 H+ + NADH + Vanillylmandelic acid  (cytosol)
   Genes: k141_92372_5643_4342
   KEGG R04891; MetaNetX MNXR109196

29. 5-Hydroxyindoleacetaldehyde:NAD+ oxidoreductase, EC 1.2.1.3, 1.1.1.70
   H2O + NAD + 5-Hydroxyindoleacetaldehyde ⇌ 2 H+ + NADH + 5-Hydroxyindoleacetate  (cytosol)
   Genes: k141_92372_5643_4342
   KEGG R04903; MetaNetX MNXR109205

30. N4-Acetylaminobutanal:NAD+ oxidoreductase, EC 1.2.1.3, 1.1.1.70
   H2O + NAD + N4-Acetylaminobutanal ⇌ 2 H+ + NADH + 4-Acetamidobutanoate  (cytosol)
   Genes: k141_92372_5643_4342
   KEGG R05050; MetaNetX MNXR101805

31. Chloroacetaldehyde:NAD+ oxidoreductase, EC 1.2.1.3, 1.1.1.70
   H2O + NAD + 2-Chloroethanal ⇌ 2 H+ + NADH + Chloroacetic acid  (cytosol)
   Genes: k141_92372_5643_4342
   KEGG R05286; MetaNetX MNXR109457

32. 3-Methylbutanol:NAD(P) oxidoreductase, EC 1.1.1.1
   NAD + Isoamyl alcohol ⇌ H+ + NADH + 3-Methylbutanal  (cytosol)
   Genes: k141_153752_1405_2619 or k141_187810_1771_2823
   MetaNetX MNXR95720

33. Aldehyde:NAD+ oxidoreductase, EC 1.2.1.3, 1.1.1.70
   H2O + NAD + Perillaldehyde ⇌ 2 H+ + NADH + Perillic acid  (cytosol)
   Genes: k141_92372_5643_4342
   KEGG R06366; MetaNetX MNXR110183

34. 1-hydroxymethylnaphthalene:NAD+ oxidoreductase, EC 1.1.1.1
   NAD + 1-Naphthalenemethanol ⇌ H+ + NADH + 1-Naphthaldehyde  (cytosol)
   Genes: k141_153752_1405_2619 or k141_187810_1771_2823
   KEGG R06917; MetaNetX MNXR110642

35. (2-naphthyl)methanol:NAD+ oxidoreductase, EC 1.1.1.1
   NAD + (2-Naphthyl)methanol ⇌ H+ + NADH + 2-Naphthaldehyde  (cytosol)
   Genes: k141_153752_1405_2619 or k141_187810_1771_2823
   KEGG R06927; MetaNetX MNXR110652

36. Trichloroethanol:NAD+ oxidoreductase, EC 1.1.1.1
   H+ + NADH + Chloral hydrate → H2O + NAD + Trichloroethanol  (cytosol)
   Genes: k141_153752_1405_2619 or k141_187810_1771_2823
   KEGG R07105; MetaNetX MNXR110813

37. 1-octanal dehydrogenase (NAD+), EC 1.2.1.3, 1.1.1.70
   H2O + NAD + octanal ⇌ 2 H+ + NADH + octanoate  (cytosol)
   Genes: k141_92372_5643_4342
   MetaNetX MNXR95760

38. fatty aldehyde dehydrogenase, EC 1.2.1.3, 1.1.1.70
   H2O + NAD + 1-Octanal ⇌ 2 H+ + NADH + octanoate  (cytosol)
   Genes: k141_92372_5643_4342

39. alcophosphamide:NAD+ oxidoreductase, EC 1.1.1.1
   H+ + NADH + Aldophosphamide ⇌ NAD + Alcophosphamide  (cytosol)
   Genes: k141_153752_1405_2619 or k141_187810_1771_2823
   KEGG R08281; MetaNetX MNXR111836

40. 2-phenyl-1,3-propanediol monocarbamate:NAD+ oxidoreductase, EC 1.1.1.1
   NAD + 2-Phenyl-1,3-propanediol monocarbamate ⇌ H+ + NADH + 3-Carbamoyl-2-phenylpropionaldehyde  (cytosol)
   Genes: k141_153752_1405_2619 or k141_187810_1771_2823
   KEGG R08306; MetaNetX MNXR111858

41. 4-hydroxy-5-phenyltetrahydro-1,3-oxazin-2-one:NAD+ oxidoreductase, EC 1.1.1.1
   NAD + 4-Hydroxy-5-phenyltetrahydro-1,3-oxazin-2-one ⇌ H+ + NADH + 5-Phenyl-1,3-oxazinane-2,4-dione  (cytosol)
   Genes: k141_153752_1405_2619 or k141_187810_1771_2823
   KEGG R08310; MetaNetX MNXR111862

42. trans-3-Chloro-2-propene-1-ol:NAD+ oxidoreductase, EC 1.1.1.1
   NAD + trans-3-Chloro-2-propene-1-ol ⇌ H+ + NADH + 3-Chloroallyl aldehyde  (cytosol)
   Genes: k141_153752_1405_2619 or k141_187810_1771_2823
   KEGG R05233; MetaNetX MNXR109409

43. cis-3-Chloro-2-propene-1-ol:NAD+ oxidoreductase, EC 1.1.1.1
   NAD + cis-3-Chloro-2-propene-1-ol ⇌ H+ + NADH + cis-3-Chloroallyl aldehyde  (cytosol)
   Genes: k141_153752_1405_2619 or k141_187810_1771_2823
   KEGG R05234; MetaNetX MNXR109410

44. 3-Butyn-1-al:NAD+ oxidoreductase, EC 1.2.1.3, 1.1.1.70
   H2O + NAD + 3-Butyn-1-al ⇌ 2 H+ + NADH + 3-Butynoate  (cytosol)
   Genes: k141_92372_5643_4342

45. ALDEHYDE DEHYDROGENASE, EC 1.2.1.3, 1.1.1.70
   H2O + NAD + 2-Oxopropanal → 2 H+ + NADH + Pyruvate  (cytosol)
   Genes: k141_92372_5643_4342

Genes: k141_92372_5643_4342, k141_153752_1405_2619, k141_187810_1771_2823, k141_92372_6888_5743

Subsystem: ethanol degradation II